# Purine metabolism - Corallococcus coralloides
KEGG pathway ccx00230
Organism: Corallococcus coralloides (Prokaryotes > Bacteria > Myxococcota > Corallococcus)
The steps and any description are KEGG's general ones. This genome's genes are matched to them by orthology.
Class: Metabolism > Nucleotide metabolism

## De novo purine biosynthesis, PRPP + glutamine => IMP (module M00048, complete in this genome)
1) 5-Phospho-alpha-D-ribose 1-diphosphate + L-Glutamine => 5-Phosphoribosylamine. 5-Phosphoribosylamine + Diphosphate + L-Glutamate <=> L-Glutamine + 5-Phospho-alpha-D-ribose 1-diphosphate + H2O (R01072, EC 2.4.2.14). Catalysed by amidophosphoribosyltransferase: purF (COCOR_01049).
2) 5-Phosphoribosylamine => 5'-Phosphoribosylglycinamide. ATP + 5-Phosphoribosylamine + Glycine <=> ADP + Orthophosphate + 5'-Phosphoribosylglycinamide (R04144, EC 6.3.4.13). Catalysed by phosphoribosylamine---glycine ligase: purD (COCOR_05156).
3) 5'-Phosphoribosylglycinamide => 5'-Phosphoribosyl-N-formylglycinamide. 10-Formyltetrahydrofolate + 5'-Phosphoribosylglycinamide <=> Tetrahydrofolate + 5'-Phosphoribosyl-N-formylglycinamide (R04325, EC 2.1.2.2). Catalysed by phosphoribosylglycinamide formyltransferase 1: purN (COCOR_05337).
4) 5'-Phosphoribosyl-N-formylglycinamide => 2-(Formamido)-N1-(5'-phosphoribosyl)acetamidine. ATP + 5'-Phosphoribosyl-N-formylglycinamide + L-Glutamine + H2O <=> ADP + Orthophosphate + 2-(Formamido)-N1-(5'-phosphoribosyl)acetamidine + L-Glutamate (R04463, EC 6.3.5.3). Catalysed by phosphoribosylformylglycinamidine synthase: purL (COCOR_05721).
5) 2-(Formamido)-N1-(5'-phosphoribosyl)acetamidine => Aminoimidazole ribotide. ATP + 2-(Formamido)-N1-(5'-phosphoribosyl)acetamidine <=> ADP + Orthophosphate + Aminoimidazole ribotide (R04208, EC 6.3.3.1). Catalysed by phosphoribosylformylglycinamidine cyclo-ligase: purM (COCOR_05336).
6) Aminoimidazole ribotide => 5-Carboxyamino-1-(5-phospho-D-ribosyl)imidazole. ATP + Aminoimidazole ribotide + HCO3- <=> ADP + Orthophosphate + 5-Carboxyamino-1-(5-phospho-D-ribosyl)imidazole (R07404, EC 6.3.4.18). Catalysed by 5-(carboxyamino)imidazole ribonucleotide synthase: purK (COCOR_05554).
7) 5-Carboxyamino-1-(5-phospho-D-ribosyl)imidazole <=> 1-(5-Phospho-D-ribosyl)-5-amino-4-imidazolecarboxylate (R07405, EC 5.4.99.18). Catalysed by 5-(carboxyamino)imidazole ribonucleotide mutase: purE (COCOR_05553).
8) 1-(5-Phospho-D-ribosyl)-5-amino-4-imidazolecarboxylate <=> 1-(5'-Phosphoribosyl)-5-amino-4-(N-succinocarboxamide)-imidazole. ATP + 1-(5-Phospho-D-ribosyl)-5-amino-4-imidazolecarboxylate + L-Aspartate <=> ADP + Orthophosphate + 1-(5'-Phosphoribosyl)-5-amino-4-(N-succinocarboxamide)-imidazole (R04591, EC 6.3.2.6). Catalysed by phosphoribosylaminoimidazole-succinocarboxamide synthase: purC (COCOR_06011).
9) 1-(5'-Phosphoribosyl)-5-amino-4-(N-succinocarboxamide)-imidazole <=> 1-(5'-Phosphoribosyl)-5-amino-4-imidazolecarboxamide. 1-(5'-Phosphoribosyl)-5-amino-4-(N-succinocarboxamide)-imidazole <=> Fumarate + 1-(5'-Phosphoribosyl)-5-amino-4-imidazolecarboxamide (R04559, EC 4.3.2.2). Catalysed by adenylosuccinate lyase: purB (COCOR_06012).
10) 1-(5'-Phosphoribosyl)-5-amino-4-imidazolecarboxamide => 1-(5'-Phosphoribosyl)-5-formamido-4-imidazolecarboxamide. 10-Formyltetrahydrofolate + 1-(5'-Phosphoribosyl)-5-amino-4-imidazolecarboxamide <=> Tetrahydrofolate + 1-(5'-Phosphoribosyl)-5-formamido-4-imidazolecarboxamide (R04560, EC 2.1.2.3). Catalysed by phosphoribosylaminoimidazolecarboxamide formyltransferase / IMP cyclohydrolase: purH (COCOR_05158).
11) 1-(5'-Phosphoribosyl)-5-formamido-4-imidazolecarboxamide <=> IMP. IMP + H2O <=> 1-(5'-Phosphoribosyl)-5-formamido-4-imidazolecarboxamide (R01127, EC 3.5.4.10). Catalysed by phosphoribosylaminoimidazolecarboxamide formyltransferase / IMP cyclohydrolase: purH.

## Guanine ribonucleotide biosynthesis, IMP => GDP,GTP (module M00050, complete in this genome)
1) IMP => Xanthosine 5'-phosphate. IMP + NAD+ + H2O <=> Xanthosine 5'-phosphate + NADH + H+ (R01130, EC 1.1.1.205). Catalysed by IMP dehydrogenase: guaB (COCOR_04206).
2) Xanthosine 5'-phosphate => GMP. ATP + Xanthosine 5'-phosphate + Ammonia <=> AMP + Diphosphate + GMP (R01230, EC 6.3.5.2). Catalysed by GMP synthase (glutamine-hydrolysing): yfeJ (COCOR_02767), guaA (COCOR_04208), guaA2 (COCOR_06122). Alternatively: ATP + Xanthosine 5'-phosphate + L-Glutamine + H2O <=> AMP + Diphosphate + GMP + L-Glutamate (R01231, EC 6.3.5.2). Catalysed by GMP synthase (glutamine-hydrolysing): yfeJ, guaA, guaA2.
3) GMP <=> GDP. ATP + GMP <=> ADP + GDP (R00332, EC 2.7.4.8). Catalysed by guanylate kinase: gmk (COCOR_02690).
4) GDP <=> GTP. ATP + GDP <=> ADP + GTP (R00330, EC 2.7.4.6). Catalysed by nucleoside-diphosphate kinase: ndk (COCOR_04497).

## Adenine ribonucleotide biosynthesis, IMP => ADP,ATP (module M00049, complete in this genome)
1) IMP => N6-(1,2-Dicarboxyethyl)-AMP. GTP + IMP + L-Aspartate <=> GDP + Orthophosphate + N6-(1,2-Dicarboxyethyl)-AMP (R01135, EC 6.3.4.4). Catalysed by adenylosuccinate synthase: purA (COCOR_05424).
2) N6-(1,2-Dicarboxyethyl)-AMP => AMP. N6-(1,2-Dicarboxyethyl)-AMP <=> Fumarate + AMP (R01083, EC 4.3.2.2). Catalysed by adenylosuccinate lyase: purB.
3) AMP <=> ADP. ATP + AMP <=> 2 ADP (R00127, EC 2.7.4.3). Catalysed by adenylate kinase: adk (COCOR_03064).
4) ADP <=> ATP. ATP + NDP <=> ADP + Nucleoside triphosphate (R00331, EC 2.7.4.6). Catalysed by nucleoside-diphosphate kinase: ndk.

## Deoxyribonucleotide biosynthesis, ADP/GDP/CDP/UDP => dATP/dGTP/dCTP/dUTP (module M00053, complete in this genome)
1) ADP => dADP. dADP + Thioredoxin disulfide + H2O <=> Thioredoxin + ADP (R02017, EC 1.17.4.1). Catalysed by ribonucleoside-diphosphate reductase alpha chain: nrdA (COCOR_02422), nrdA1 (COCOR_05137); ribonucleoside-diphosphate reductase beta chain: nrdB (COCOR_02421).
2) dADP <=> dATP. ATP + dADP <=> ADP + dATP (R01137, EC 2.7.4.6). Catalysed by nucleoside-diphosphate kinase: ndk.
3) New starting compound: GDP => dGDP. dGDP + Thioredoxin disulfide + H2O <=> GDP + Thioredoxin (R02019, EC 1.17.4.1). Catalysed by ribonucleoside-diphosphate reductase alpha chain: nrdA, nrdA1; ribonucleoside-diphosphate reductase beta chain: nrdB.
4) dGDP <=> dGTP. ATP + dGDP <=> ADP + dGTP (R01857, EC 2.7.4.6). Catalysed by nucleoside-diphosphate kinase: ndk.
5) New starting compound: CDP => dCDP. dCDP + Thioredoxin disulfide + H2O <=> Thioredoxin + CDP (R02024, EC 1.17.4.1). Catalysed by ribonucleoside-diphosphate reductase alpha chain: nrdA, nrdA1; ribonucleoside-diphosphate reductase beta chain: nrdB.
6) dCDP => dCTP. ATP + dCDP <=> ADP + dCTP (R02326, EC 2.7.4.6). Catalysed by nucleoside-diphosphate kinase: ndk.
7) New starting compound: UDP => dUDP. dUDP + Thioredoxin disulfide + H2O <=> Thioredoxin + UDP (R02018, EC 1.17.4.1). Catalysed by ribonucleoside-diphosphate reductase alpha chain: nrdA, nrdA1; ribonucleoside-diphosphate reductase beta chain: nrdB.
8) dUDP => dUTP. ATP + dUDP <=> ADP + dUTP (R02331, EC 2.7.4.6). Catalysed by nucleoside-diphosphate kinase: ndk.

## Purine degradation, xanthine => urea (module M00546, partly present)
1) Xanthine => Urate. Xanthine + NAD+ + H2O <=> Urate + NADH + H+ (R02103, EC 1.17.1.4). Catalysed by xanthine dehydrogenase large subunit: mop (COCOR_05728).
2) Urate => 5-Hydroxyisourate. Urate + NADH + H+ + Oxygen <=> 5-Hydroxyisourate + NAD+ + H2O (R09514, EC 1.14.13.113). Catalysed by FAD-dependent urate hydroxylase: COCOR_04639.
3) 5-Hydroxyisourate => 5-Hydroxy-2-oxo-4-ureido-2,5-dihydro-1H-imidazole-5-carboxylate. 5-Hydroxyisourate + H2O <=> 5-Hydroxy-2-oxo-4-ureido-2,5-dihydro-1H-imidazole-5-carboxylate (R06601, EC 3.5.2.17). Catalysed by 5-hydroxyisourate hydrolase: hiuH (COCOR_04643).
4) 5-Hydroxy-2-oxo-4-ureido-2,5-dihydro-1H-imidazole-5-carboxylate => (S)-Allantoin. 5-Hydroxy-2-oxo-4-ureido-2,5-dihydro-1H-imidazole-5-carboxylate <=> (S)-Allantoin + CO2 (R06604, EC 4.1.1.97). Catalysed by 2-oxo-4-hydroxy-4-carboxy-5-ureidoimidazoline decarboxylase: COCOR_04642.
5) (S)-Allantoin <=> Allantoate. (S)-Allantoin + H2O <=> Allantoate (R02425, EC 3.5.2.5). Catalysed by allantoinase: allB (COCOR_04640).
6) Allantoate <=> Urea. Allantoate + H2O <=> (S)-Ureidoglycolate + Urea (R02422, EC 3.5.3.4). Catalysed by allantoicase: alc (COCOR_04641).

## Adenine ribonucleotide degradation, AMP => Urate (module M00958, partly present)
1) AMP => IMP. Reaction R00181. No gene is listed for this step.
2) IMP => Inosine. IMP + H2O <=> Inosine + Orthophosphate (R01126, EC 3.1.3.5). Catalysed by 5'-nucleotidase: yhcR (COCOR_01916), yfkN1 (COCOR_02211), yhcR1 (COCOR_02243), yhcR2 (COCOR_07023); 5'/3'-nucleotidase: surE (COCOR_03327); 5'-nucleotidase / UDP-sugar diphosphatase: COCOR_03541.
3) From the substrate of step 1: AMP => Adenosine. AMP + H2O <=> Adenosine + Orthophosphate (R00183, EC 3.1.3.5). Catalysed by 5'-nucleotidase: yhcR, yfkN1, yhcR1, yhcR2; 5'/3'-nucleotidase: surE; 5'-nucleotidase / UDP-sugar diphosphatase: COCOR_03541.
4) Adenosine => Inosine. Adenosine + H2O <=> Inosine + Ammonia (R01560, EC 3.5.4.4). Catalysed by adenosine deaminase: add1 (COCOR_01532), add (COCOR_05020); purine-nucleoside/S-methyl-5'-thioadenosine phosphorylase / adenosine deaminase: COCOR_05060.
5) Inosine <=> Hypoxanthine. Inosine + Orthophosphate <=> Hypoxanthine + alpha-D-Ribose 1-phosphate (R01863, EC 2.4.2.1). Catalysed by purine-nucleoside phosphorylase: deoD (COCOR_05752); purine-nucleoside/S-methyl-5'-thioadenosine phosphorylase / adenosine deaminase: COCOR_05060.
6) Hypoxanthine => Xanthine. Hypoxanthine + NAD+ + H2O <=> Xanthine + NADH + H+ (R01768, EC 1.17.1.4). Catalysed by xanthine dehydrogenase large subunit: mop.
7) Xanthine => Urate. Reaction R02103 (mop), as in step 1 of module M00546.

## Guanine ribonucleotide degradation, GMP => Urate (module M00959, partly present)
1) GMP => Guanosine. GMP + H2O <=> Guanosine + Orthophosphate (R01227, EC 3.1.3.5). Catalysed by 5'-nucleotidase: yhcR, yfkN1, yhcR1, yhcR2; 5'/3'-nucleotidase: surE; 5'-nucleotidase / UDP-sugar diphosphatase: COCOR_03541.
2) Guanosine <=> Guanine. Guanosine + Orthophosphate <=> Guanine + alpha-D-Ribose 1-phosphate (R02147, EC 2.4.2.1). Catalysed by purine-nucleoside phosphorylase: deoD; purine-nucleoside/S-methyl-5'-thioadenosine phosphorylase / adenosine deaminase: COCOR_05060.
3) Guanine => Xanthine. Guanine + H2O <=> Xanthine + Ammonia (R01676, EC 3.5.4.3). Catalysed by guanine deaminase: COCOR_01847.
4) Xanthine => Urate. Reaction R02103 (mop), as in step 1 of module M00546.

## Further reactions
  D-Ribose 5-phosphate => 5-Phospho-alpha-D-ribose 1-diphosphate. ATP + D-Ribose 5-phosphate <=> AMP + 5-Phospho-alpha-D-ribose 1-diphosphate (R01049, EC 2.7.6.1). Catalysed by ribose-phosphate pyrophosphokinase: prs1 (COCOR_00249), prs (COCOR_02414).
  1-(5'-Phosphoribosyl)-5-amino-4-imidazolecarboxamide <=> 5-Amino-4-imidazolecarboxyamide. 1-(5'-Phosphoribosyl)-5-amino-4-imidazolecarboxamide + Diphosphate <=> 5-Amino-4-imidazolecarboxyamide + 5-Phospho-alpha-D-ribose 1-diphosphate (R04378, EC 2.4.2.7). Catalysed by adenine phosphoribosyltransferase: apt (COCOR_02215).
  Hypoxanthine => IMP. IMP + Diphosphate <=> Hypoxanthine + 5-Phospho-alpha-D-ribose 1-diphosphate (R01132, EC 2.4.2.8). Catalysed by hypoxanthine phosphoribosyltransferase: hpt (COCOR_02419).
  Adenine <=> Deoxyadenosine. Deoxyadenosine + Orthophosphate <=> Adenine + 2-Deoxy-D-ribose 1-phosphate (R02557, EC 2.4.2.1). Catalysed by purine-nucleoside phosphorylase: deoD.
  Deoxyadenosine => dAMP. ATP + Deoxyadenosine <=> ADP + dAMP (R02089, EC 2.7.1.76). Catalysed by deoxyadenosine/deoxycytidine kinase: dck (COCOR_03075), dck1 (COCOR_05454).
  dAMP <=> dADP. ATP + dAMP <=> ADP + dADP (R01547, EC 2.7.4.3). Catalysed by adenylate kinase: adk.
  dAMP <=> Deoxyadenosine. dAMP + H2O <=> Deoxyadenosine + Orthophosphate (R02088, EC 3.1.3.5). Catalysed by 5'-nucleotidase: yhcR, yfkN1, yhcR1, yhcR2; 5'/3'-nucleotidase: surE; 5'-nucleotidase / UDP-sugar diphosphatase: COCOR_03541.
  Deoxyadenosine => Deoxyinosine. Deoxyadenosine + H2O <=> Deoxyinosine + Ammonia (R02556, EC 3.5.4.4). Catalysed by adenosine deaminase: add1, add.
  Deoxyinosine <=> Hypoxanthine. Deoxyinosine + Orthophosphate <=> Hypoxanthine + 2-Deoxy-D-ribose 1-phosphate (R02748, EC 2.4.2.1). Catalysed by purine-nucleoside phosphorylase: deoD.
  AMP <=> Adenine. AMP + Diphosphate <=> Adenine + 5-Phospho-alpha-D-ribose 1-diphosphate (R00190, EC 2.4.2.7). Catalysed by adenine phosphoribosyltransferase: apt.
  Adenosine <=> Adenine. Adenosine + Orthophosphate <=> Adenine + alpha-D-Ribose 1-phosphate (R01561, EC 2.4.2.1). Catalysed by purine-nucleoside phosphorylase: deoD; purine-nucleoside/S-methyl-5'-thioadenosine phosphorylase / adenosine deaminase: COCOR_05060.
  Xanthine => Xanthosine 5'-phosphate. Xanthosine 5'-phosphate + Diphosphate <=> Xanthine + 5-Phospho-alpha-D-ribose 1-diphosphate (R02142, EC 2.4.2.8). Catalysed by hypoxanthine phosphoribosyltransferase: hpt.
  Xanthosine 5'-phosphate => Xanthosine. Xanthosine 5'-phosphate + H2O <=> Xanthosine + Orthophosphate (R02719, EC 3.1.3.5). Catalysed by 5'-nucleotidase: yhcR, yfkN1, yhcR1, yhcR2; 5'/3'-nucleotidase: surE; 5'-nucleotidase / UDP-sugar diphosphatase: COCOR_03541.
  Xanthosine <=> Xanthine. Xanthosine + Orthophosphate <=> Xanthine + alpha-D-Ribose 1-phosphate (R02297, EC 2.4.2.1). Catalysed by purine-nucleoside phosphorylase: deoD.
  (S)-Ureidoglycolate <=> Urea + Glyoxylate. (S)-Ureidoglycolate <=> Glyoxylate + Urea (R00776, EC 4.3.2.3). Catalysed by ureidoglycolate lyase: allA (COCOR_02831).
  Urea => HCO3- + Ammonia. Urea + 2 H2O <=> HCO3- + 2 Ammonia (R13420, EC 3.5.1.5). Catalysed by urease subunit alpha: ureC (COCOR_07674); urease subunit gamma/beta: ureA (COCOR_07675).
  ADP => P1,P4-Bis(5'-adenosyl)tetraphosphate. ADP + ATP <=> Orthophosphate + P1,P4-Bis(5'-adenosyl)tetraphosphate (R00126, EC 2.7.7.53). Catalysed by sulfate adenylyltransferase (ADP) / ATP adenylyltransferase: COCOR_05784.
  ATP => AMP. ATP + H2O <=> AMP + Diphosphate (R00087, EC 3.6.1.9). Catalysed by nucleoside triphosphate diphosphatase: mazG (COCOR_02654).
  ATP => 3',5'-Cyclic AMP. ATP <=> 3',5'-Cyclic AMP + Diphosphate (R00089, EC 4.6.1.1). Catalysed by adenylate cyclase: cya1 (COCOR_00547), cya3 (COCOR_00762), cyaB (COCOR_01182), pkn2A (COCOR_03769), cyaA1 (COCOR_04000), COCOR_04748, cyaA2 (COCOR_05308), cyaA3 (COCOR_05316), cyaB2 (COCOR_05743), cyaB3 (COCOR_07145), cyaA (COCOR_07246), cyaB4 (COCOR_07987).
  3',5'-Cyclic AMP => AMP. 3',5'-Cyclic AMP + H2O <=> AMP (R00191, EC 3.1.4.53). Catalysed by 3',5'-cyclic-AMP phosphodiesterase: COCOR_07776.
  Guanine => GMP. GMP + Diphosphate <=> Guanine + 5-Phospho-alpha-D-ribose 1-diphosphate (R01229, EC 2.4.2.8). Catalysed by hypoxanthine phosphoribosyltransferase: hpt.
  dGTP => dGMP. dGTP + H2O <=> dGMP + Diphosphate (R01855, EC 3.6.1.-). Catalysed by XTP/dITP diphosphohydrolase: yggV (COCOR_02023).
  dGMP <=> Deoxyguanosine. dGMP + H2O <=> Deoxyguanosine + Orthophosphate (R01968, EC 3.1.3.5). Catalysed by 5'-nucleotidase: yhcR, yfkN1, yhcR1, yhcR2; 5'/3'-nucleotidase: surE; 5'-nucleotidase / UDP-sugar diphosphatase: COCOR_03541.
  dGMP <=> dGDP. ATP + dGMP <=> ADP + dGDP (R02090, EC 2.7.4.8). Catalysed by guanylate kinase: gmk.
  N6-Succino-2-amino-2'-deoxyadenylate => dZMP. N6-Succino-2-amino-2'-deoxyadenylate <=> dZMP + Fumarate (R12851, EC 4.3.2.2). Catalysed by adenylosuccinate lyase: purB.
  dZMP => dZDP. dZMP + ATP <=> dZDP + ADP (R12852, EC 2.7.4.8). Catalysed by guanylate kinase: gmk.
  dZDP => dZTP. dZDP + ATP <=> dZTP + ADP (R12853, EC 2.7.4.6). Catalysed by nucleoside-diphosphate kinase: ndk.
  Deoxyguanosine <=> Guanine. Deoxyguanosine + Orthophosphate <=> Guanine + 2-Deoxy-D-ribose 1-phosphate (R01969, EC 2.4.2.1). Catalysed by purine-nucleoside phosphorylase: deoD.
  dGTP => Deoxyguanosine. dGTP + H2O <=> Deoxyguanosine + Triphosphate (R01856, EC 3.1.5.1). Catalysed by dGTPase: dgt (COCOR_02337).
  GTP => GMP. GTP + H2O <=> GMP + Diphosphate (R00426, EC 3.6.1.9). Catalysed by nucleoside triphosphate diphosphatase: mazG.
  GTP => Guanosine 3'-diphosphate 5'-triphosphate. ATP + GTP <=> AMP + Guanosine 3'-diphosphate 5'-triphosphate (R00429, EC 2.7.6.5). Catalysed by GTP diphosphokinase / guanosine-3',5'-bis(diphosphate) 3'-diphosphatase: relA (COCOR_02953).
  Guanosine 3'-diphosphate 5'-triphosphate <=> Guanosine 3',5'-bis(diphosphate). Guanosine 3'-diphosphate 5'-triphosphate + H2O <=> Guanosine 3',5'-bis(diphosphate) + Orthophosphate (R03409, EC 3.6.1.11, 3.6.1.40). Catalysed by exopolyphosphatase / guanosine-5'-triphosphate,3'-diphosphate pyrophosphatase: aroB1 (COCOR_06251), ppx (COCOR_06937).
  Guanosine 3',5'-bis(diphosphate) <=> GDP. Guanosine 3',5'-bis(diphosphate) + H2O <=> GDP + Diphosphate (R00336, EC 3.1.7.2). Catalysed by GTP diphosphokinase / guanosine-3',5'-bis(diphosphate) 3'-diphosphatase: relA.
  GTP => 3',5'-Cyclic GMP. GTP <=> 3',5'-Cyclic GMP + Diphosphate (R00434, EC 4.6.1.1). Catalysed by adenylate cyclase: cya1, cya3, cyaB, pkn2A, cyaA1, COCOR_04748, cyaA2, cyaA3, cyaB2, cyaB3, cyaA, cyaB4.
  IDP <=> ITP. ATP + IDP <=> ADP + ITP (R00722, EC 2.7.4.6). Catalysed by nucleoside-diphosphate kinase: ndk.
  ITP => IMP. ITP + H2O <=> IMP + Diphosphate (R00720, EC 3.6.1.66). Catalysed by XTP/dITP diphosphohydrolase: yggV; nucleoside triphosphate diphosphatase: mazG.
  ADP-ribose => D-Ribose 5-phosphate. ADP-ribose + H2O <=> AMP + D-Ribose 5-phosphate (R01054, EC 3.6.1.13, 3.6.1.-). Catalysed by ADP-ribose diphosphatase: nudF (COCOR_01985), COCOR_05382.
  alpha-D-Ribose 1-phosphate <=> D-Ribose 5-phosphate (R01057, EC 5.4.2.2, 5.4.2.7). Catalysed by phosphoglucomutase: pgm (COCOR_02542); phosphopentomutase: COCOR_05347; phosphomannomutase / phosphoglucomutase: algC (COCOR_07094).
  XTP => Xanthosine 5'-phosphate. XTP + H2O <=> Xanthosine 5'-phosphate + Diphosphate (R02720, EC 3.6.1.66). Catalysed by XTP/dITP diphosphohydrolase: yggV.
  dIDP <=> dITP. ATP + dIDP <=> ADP + dITP (R03530, EC 2.7.4.6). Catalysed by nucleoside-diphosphate kinase: ndk.
  dITP => 2'-Deoxyinosine 5'-phosphate. dITP + H2O <=> 2'-Deoxyinosine 5'-phosphate + Diphosphate (R03531, EC 3.6.1.66). Catalysed by XTP/dITP diphosphohydrolase: yggV.
  2',3'-Cyclic AMP => 3'-AMP. 2',3'-Cyclic AMP + H2O <=> 3'-AMP (R03537, EC 3.1.4.16). Catalysed by 2',3'-cyclic-nucleotide 2'-phosphodiesterase / 3'-nucleotidase: yfkN (COCOR_01782).
  3'-AMP => Adenosine. 3'-AMP + H2O <=> Adenosine + Orthophosphate (R01562, EC 3.1.3.6). Catalysed by 2',3'-cyclic-nucleotide 2'-phosphodiesterase / 3'-nucleotidase: yfkN; 5'/3'-nucleotidase: surE.
  2',3'-Cyclic GMP => Guanosine 3'-phosphate. 2',3'-Cyclic GMP + H2O <=> Guanosine 3'-phosphate (R05135, EC 3.1.4.16). Catalysed by 2',3'-cyclic-nucleotide 2'-phosphodiesterase / 3'-nucleotidase: yfkN.
  Guanosine 3'-phosphate => Guanosine. Guanosine 3'-phosphate + H2O <=> Guanosine + Orthophosphate (R02148, EC 3.1.3.6). Catalysed by 2',3'-cyclic-nucleotide 2'-phosphodiesterase / 3'-nucleotidase: yfkN; 5'/3'-nucleotidase: surE.
  Sulfate => Adenylyl sulfate. ATP + Sulfate <=> Diphosphate + Adenylyl sulfate (R00529, EC 2.7.7.4). Catalysed by sulfate adenylyltransferase subunit 1: cysN (COCOR_04628); sulfate adenylyltransferase subunit 2: cysD (COCOR_04629).
  Adenylyl sulfate => 3'-Phosphoadenylyl sulfate. ATP + Adenylyl sulfate <=> ADP + 3'-Phosphoadenylyl sulfate (R00509, EC 2.7.1.25). Catalysed by adenylylsulfate kinase: cysC1 (COCOR_03886), cysC (COCOR_04627).
  Adenylyl sulfate => P1,P4-Bis(5'-adenosyl)tetraphosphate. Adenylyl sulfate + ATP <=> Sulfate + P1,P4-Bis(5'-adenosyl)tetraphosphate (R01618, EC 2.7.7.53). Catalysed by sulfate adenylyltransferase (ADP) / ATP adenylyltransferase: COCOR_05784.

## Modules complete in this genome
  De novo purine biosynthesis, PRPP + glutamine => IMP (M00048)
  Adenine ribonucleotide biosynthesis, IMP => ADP,ATP (M00049)
  Guanine ribonucleotide biosynthesis, IMP => GDP,GTP (M00050)
  Deoxyribonucleotide biosynthesis, ADP/GDP/CDP/UDP => dATP/dGTP/dCTP/dUTP (M00053)
  PRPP biosynthesis, ribose-5P => PRPP (M00005)
